One subsystem of EMBL GEMs Streptomyces aurantiacus NRRL ISP 5412, a genome-scale metabolic model of Streptomyces aurantiacus NRRL ISP 5412: 16 reactions and 19 genes.
The model file names no subsystems; reactions are grouped by the subsystem or pathway that their identifiers have in BiGG, VMH, KEGG or MetaCyc, so a group may be only a fragment of its pathway.

1. Allantoate amidinohydrolase  reversible, EC 3.5.3.4
   Allantoate + H2O ⇌ (-)-Ureidoglycolate + Urea  (cytosol)
   Genes: WP_055515091.1 or WP_055516245.1

2. Phosphoribosylpyrophosphate synthetase, EC 2.7.6.1
   ATP + Alpha-D-Ribose 5-phosphate ⇌ AMP + H+ + 5-Phospho-alpha-D-ribose 1-diphosphate  (cytosol)
   Genes: WP_055507417.1

3. ATP phosphoribosyltransferase, EC 2.4.2.17
   ATP + 5-Phospho-alpha-D-ribose 1-diphosphate → Diphosphate + 1-(5-Phosphoribosyl)-ATP  (cytosol)
   Genes: WP_055517735.1

4. Phosphoribosyl-ATP pyrophosphatase, EC 3.6.1.31
   H2O + 1-(5-Phosphoribosyl)-ATP → H+ + Diphosphate + 1-(5-Phosphoribosyl)-AMP  (cytosol)
   Genes: WP_055517736.1

5. Phosphoribosyl-AMP cyclohydrolase, EC 3.5.4.19
   H2O + 1-(5-Phosphoribosyl)-AMP → 1-(5-Phosphoribosyl)-5-[(5-phosphoribosylamino)methylideneamino]imidazole-4-carboxamide  (cytosol)
   Genes: WP_055519193.1

6. 1-(5-phosphoribosyl)-5-[(5-phosphoribosylamino)methylideneamino)imidazole-4-carboxamide isomerase, EC 5.3.1.16
   1-(5-Phosphoribosyl)-5-[(5-phosphoribosylamino)methylideneamino]imidazole-4-carboxamide ⇌ 5-[(5-phospho-1-deoxyribulos-1-ylamino)methylideneamino]-1-(5-phosphoribosyl)imidazole-4-carboxamide  (cytosol)
   Genes: WP_055518508.1

7. Imidazole-glycerol-3-phosphate synthase, EC 4.1.3.-
   L-Glutamine + 5-[(5-phospho-1-deoxyribulos-1-ylamino)methylideneamino]-1-(5-phosphoribosyl)imidazole-4-carboxamide → 5-Amino-1-(5-Phospho-D-ribosyl)imidazole-4-carboxamide + D-erythro-1-(Imidazol-4-yl)glycerol 3-phosphate + L-Glutamate + H+  (cytosol)
   Genes: WP_055518504.1

8. Imidazoleglycerol-phosphate dehydratase, EC 4.2.1.19
   D-erythro-1-(Imidazol-4-yl)glycerol 3-phosphate → H2O + 3-(Imidazol-4-yl)-2-oxopropyl phosphate  (cytosol)
   Genes: WP_055518513.1

9. Histidinol-phosphate transaminase, EC 2.6.1.9
   L-Glutamate + 3-(Imidazol-4-yl)-2-oxopropyl phosphate → 2-Oxoglutarate + L-Histidinol phosphate  (cytosol)
   Genes: WP_055512968.1 or WP_055518514.1

10. Histidinol-phosphatase, EC 3.1.3.15
   H2O + L-Histidinol phosphate → L-Histidinol + Phosphate  (cytosol)
   Genes: WP_055511837.1

11. Histidinol dehydrogenase, EC 1.1.1.23
   H2O + L-Histidinol + 2 Nicotinamide adenine dinucleotide → 3 H+ + L-Histidine + 2 Nicotinamide adenine dinucleotide - reduced  (cytosol)
   Genes: WP_055512222.1 or WP_055518516.1

12. Histidase r, EC 4.3.1.3
   L-Histidine → Ammonium + Urocanate  (cytosol)
   Genes: WP_055518412.1 or WP_079103214.1

13. Urocanase, EC 4.2.1.49
   H2O + Urocanate → 4-Imidazolone-5-propanoate  (cytosol)
   Genes: WP_063792842.1

14. Imidazolonepropionase, EC 3.5.2.7
   H2O + 4-Imidazolone-5-propanoate → H+ + N-Formimidoyl-L-glutamate  (cytosol)
   Genes: WP_055515095.1

15. FORGLUIH, EC 3.5.3.13
   2 H+ + H2O + N-Formimidoyl-L-glutamate → Ammonia + N-Formyl-L-glutamate  (cytosol)
   Genes: WP_055515089.1

16. N-Formyl-L-glutamate amidohydrolase, EC 3.5.1.68
   H2O + N-Formyl-L-glutamate → Formate + L-Glutamate + 2 H+  (cytosol)

Subsystem: Histidine metabolism